RNA degradation - Methylobacterium brachiatum
KEGG pathway mbrc03018
Organism: Methylobacterium brachiatum (Prokaryotes > Bacteria > Alphaproteobacteria > Methylobacterium)
Projected from a reference pathway through KEGG orthologs, so not all of it need apply to this organism.
Only part of this genome's gene assignments is listed here.
Class: Genetic Information Processing > Folding, sorting and degradation

The correct processing, quality control and turnover of cellular RNA molecules are critical to many aspects in the expression of genetic information. In eukaryotes, two major pathways of mRNA decay exist and both pathways are initiated by poly(A) shortening of the mRNA. In the 5' to 3' pathway, this is followed by decapping which then permits the 5' to 3' exonucleolytic degradation of transcripts. In the 3' to 5' pathway, the exosome, a large multisubunit complex, plays a key role. The exosome exists in archaeal cells, too. In bacteria, endoribonuclease E, a key enzyme involved in RNA decay and processing, organizes a protein complex called degradosome. RNase E or R interacts with the phosphate-dependent exoribonuclease polynucleotide phosphorylase, DEAD-box helicases, and additional factors in the RNA-degrading complex.

Genes
- pnp (EBB05_02430): polyribonucleotide nucleotidyltransferase [K00962; EC 2.7.7.8]
- dnaK (EBB05_23350): molecular chaperone DnaK [K04043]
- ppk2 (EBB05_28260): polyphosphate kinase [K22468; EC 2.7.4.34]
